# Oxidative phosphorylation - Actinoalloteichus caeruleus
KEGG pathway acau00190
Organism: Actinoalloteichus caeruleus (Prokaryotes > Bacteria > Actinomycetota > Actinoalloteichus)
Projected from a reference pathway through KEGG orthologs, so not all of it need apply to this organism.
Only part of this genome's gene assignments is listed here.
Class: Metabolism > Energy metabolism

Reactions:
Succinate + Quinone => Fumarate + Hydroquinone. Quinone + Succinate <=> Hydroquinone + Fumarate (R02164, EC 1.3.5.1). Catalysed by succinate dehydrogenase flavoprotein subunit: ACOJVX_07930; succinate dehydrogenase iron-sulfur subunit: ACOJVX_07935.
Ubiquinone + NADH + H+ => Ubiquinol + NAD+. Ubiquinone + NADH + H+ + 4 H+ <=> Ubiquinol + NAD+ + 4 H+ (R11945, EC 7.1.1.2). Catalysed by NADH-quinone oxidoreductase subunit E: nuoE (ACOJVX_23660); NADH-quinone oxidoreductase subunit F: nuoF (ACOJVX_23655); NADH-quinone oxidoreductase subunit H: nuoH (ACOJVX_23645); NADH-quinone oxidoreductase subunit K: nuoK (ACOJVX_23630); NADH-quinone oxidoreductase subunit L: nuoL (ACOJVX_23625); NADH-quinone oxidoreductase subunit M: ACOJVX_23620; NADH-quinone oxidoreductase subunit N: nuoN (ACOJVX_23615).

Other genes on the map:
cydB (ACOJVX_00625): cytochrome bd ubiquinol oxidase subunit II [K00426; EC 7.1.1.7]
atpB (ACOJVX_20380): F-type H+-transporting ATPase subunit a [K02108]
atpE (ACOJVX_20375): F-type H+-transporting ATPase subunit c [K02110]
atpA (ACOJVX_20360): F-type H+/Na+-transporting ATPase subunit alpha [K02111; EC 7.1.2.2, 7.2.2.1]
atpD (ACOJVX_20350): F-type H+/Na+-transporting ATPase subunit beta [K02112; EC 7.1.2.2, 7.2.2.1]
ctaD (ACOJVX_04140): cytochrome c oxidase subunit I [K02274; EC 7.1.1.9]
ctaD (ACOJVX_08100): cytochrome c oxidase subunit I [K02274; EC 7.1.1.9]
coxB (ACOJVX_05495): cytochrome c oxidase subunit II [K02275; EC 7.1.1.9]
ACOJVX_05530: ubiquinol-cytochrome c reductase iron-sulfur subunit [K03890; EC 7.1.1.8]

Modules complete in this genome:
NADH:quinone oxidoreductase, prokaryotes (M00144)
Succinate dehydrogenase, prokaryotes (M00149)
Cytochrome bc1 complex respiratory unit (M00151)
Cytochrome c oxidase, prokaryotes (M00155)
F-type ATPase, prokaryotes and chloroplasts (M00157)
